# Chronic myeloid leukemia - Neomonachus schauinslandi (Hawaiian monk seal)
KEGG pathway nsu05220
Organism: Neomonachus schauinslandi (Hawaiian monk seal) (Eukaryotes > Animals > Mammals > Carnivora)
Genes are placed on KEGG's reference pathway by orthology. The organism may not use every step.
Class: Human Diseases > Cancer: specific types

Chronic myeloid leukemia (CML) is a clonal myeloproliferative disorder of a pluripotent stem cell. The natural history of CML has a triphasic clinical course comprising of an initial chronic phase (CP), which is characterized by expansion of functionally normal myeloid cells, followed by an accelerated phase (AP) and finally a more aggressive blast phase (BP), with loss of terminal differentiation capacity. On the cellular level, CML is associated with a specific chromosome abnormality, the t(9; 22) reciprocal translocation that forms the Philadelphia (Ph) chromosome. The Ph chromosome is the result of a molecular rearrangement between the c-ABL proto-oncogene on chromosome 9 and the BCR (breakpoint cluster region) gene on chromosome 22. The BCR/ABL fusion gene encodes p210 BCR/ABL, an oncoprotein, which, unlike the normal p145 c-Abl, has constitutive tyrosine kinase activity and is predominantly localized in the cytoplasm. While fusion of c-ABL and BCR is believed to be the primary cause of the chronic phase of CML, progression to blast crisis requires other molecular changes. Common secondary abnormalities include mutations in TP53, RB, and p16/INK4A, or overexpression of genes such as EVI1. Additional chromosome translocations are also observed,such as t(3;21)(q26;q22), which generates AML1-EVI1.

Interactions and regulation (reference wiring, genes placed by orthology):
* Key: -> activation, -| inhibition, => induced expression, =| repressed expression, --- binding, -+- dissociation, ..> indirect effect, -/- lost interaction, ... state change.
* ABL1/BCR -> GRB2; 110573273 [STAT5B]
* ABL1/BCR -> the complex of CRKL/CRK + CBL; SHC1 group (SHC1, SHC2, SHC3, SHC4) (phosphorylation)
* ABL1/BCR ..> MYC
* the complex of CRKL/CRK + CBL -> PIK3CB group (PIK3CB, PIK3CD, PIK3CA, PIK3R2, PIK3R1, 110575009 [PIK3R1_2_3])
* PIK3CB group is linked to AKT1/AKT3/AKT2 via Phosphatidylinositol-3,4,5-trisphosphate
* AKT1/AKT3/AKT2 -> CHUK/IKBKB/IKBKG; MDM2 (phosphorylation)
* AKT1/AKT3/AKT2 -| BAD; CDKN1B (phosphorylation)
* BAD -| BCL2L1
* CHUK/IKBKB/IKBKG phosphorylates NFKBIA
* MDM2 -| TP53
* GRB2 -> GAB2; SOS1/SOS2
* GAB2 -> PIK3CB group; PTPN11/110575329 [PTPN11]
* SOS1/SOS2 -> HRAS group (HRAS, KRAS, NRAS, 123323805 [HRAS])
* HRAS group -> BRAF/RAF1/ARAF
* BRAF/RAF1/ARAF -> MAP2K1/MAP2K2 (phosphorylation)
* MAP2K1/MAP2K2 -> MAPK1/MAPK3 (phosphorylation)
* 110573273 [STAT5B] => BCL2L1
* NFKB1/RELA -+- NFKBIA
* 110572649 [CDKN2A] -/- MDM2
* TP53 => CDKN1A
* CDKN1A -| the complex of CDK4/CDK6 + CCND1
* the complex of CDK4/CDK6 + CCND1 phosphorylates RB1
* 110572649 [CDKN2A] -/- the complex of CDK4/CDK6 + CCND1
* TP53 -/- CDKN1A; GADD45A/GADD45G/GADD45B; BAX; BAK1; DDB2; POLK
* E2F1/E2F2/E2F3 -+- RB1
* TGFB1/TGFB2/TGFB3 -> the complex of TGFBR2 + TGFBR1
* the complex of TGFBR2 + TGFBR1 -> SMAD3 (phosphorylation)
* SMAD4 --- SMAD3
* MECOM -> the complex of HDAC1/HDAC2/110578860 [HDAC1_2] + CTBP1/CTBP2
* MECOM/RUNX1 -> the complex of HDAC1/HDAC2/110578860 [HDAC1_2] + CTBP1/CTBP2

Genes:
* PIK3CB (110570825): phosphatidylinositol 4,5-bisphosphate 3-kinase catalytic subunit beta isoform [K00922; EC 2.7.1.153]
* PIK3CD (110575119): phosphatidylinositol 4,5-bisphosphate 3-kinase catalytic subunit delta isoform isoform X1 [K00922; EC 2.7.1.153]
* PIK3CA (110582352): phosphatidylinositol 4,5-bisphosphate 3-kinase catalytic subunit alpha isoform [K00922; EC 2.7.1.153]
* CDK4 (110577858): cyclin-dependent kinase 4 [K02089; EC 2.7.11.22]
* CDK6 (110579972): cyclin-dependent kinase 6 [K02091; EC 2.7.11.22]
* BAD (110575945): bcl2-associated agonist of cell death isoform X1 [K02158]
* BAX (110572854): apoptosis regulator BAX isoform X3 [K02159]
* NFKB1 (110572155): nuclear factor NF-kappa-B p105 subunit isoform X1 [K02580]
* PIK3R2 (110574558): phosphatidylinositol 3-kinase regulatory subunit beta isoform X1 [K02649]
* 110575009: phosphoinositide-3-kinase regulatory subunit alpha/beta/delta [K02649]
* PIK3R1 (110591287): phosphatidylinositol 3-kinase regulatory subunit alpha isoform X1 [K02649]
* HRAS (110582206): GTPase HRas isoform X1 [K02833]
* 123323805: GTPase HRas-like [K02833]
* SOS1 (110587156): son of sevenless homolog 1 isoform X1 [K03099]
* SOS2 (110590530): son of sevenless homolog 2 isoform X1 [K03099]
* POLK (110587463): DNA polymerase kappa isoform X1 [K03511; EC 2.7.7.7]
* GRB2 (110572604): growth factor receptor-bound protein 2 [K04364]
* BRAF (110582758): serine/threonine-protein kinase B-raf isoform X1 [K04365; EC 2.7.11.1]
* RAF1 (110584928): RAF proto-oncogene serine/threonine-protein kinase isoform X2 [K04366; EC 2.7.11.1]
* MAP2K1 (110584045): dual specificity mitogen-activated protein kinase kinase 1 [K04368; EC 2.7.12.2]
* MAP2K2 (110593734): dual specificity mitogen-activated protein kinase kinase 2 [K04369; EC 2.7.12.2]
* MAPK1 (110578336): mitogen-activated protein kinase 1 isoform X1 [K04371; EC 2.7.11.24]
* MAPK3 (110589825): mitogen-activated protein kinase 3 [K04371; EC 2.7.11.24]
* MYC (110578930): myc proto-oncogene protein [K04377]
* TGFBR2 (110570864): TGF-beta receptor type-2 isoform X1 [K04388; EC 2.7.11.30]
* GADD45A (110571814): growth arrest and DNA damage-inducible protein GADD45 alpha isoform X1 [K04402]
* GADD45G (110584301): growth arrest and DNA damage-inducible protein GADD45 gamma isoform X1 [K04402]
* GADD45B (110593844): growth arrest and DNA damage-inducible protein GADD45 beta isoform X2 [K04402]
* CRKL (110578344): crk-like protein isoform X1 [K04438]
* CRK (110592943): adapter molecule crk isoform X1 [K04438]
* TP53 (110584444): cellular tumor antigen p53 [K04451]
* AKT1 (110571694): RAC-alpha serine/threonine-protein kinase [K04456; EC 2.7.11.1]
* AKT3 (110574156): RAC-gamma serine/threonine-protein kinase [K04456; EC 2.7.11.1]
* AKT2 (110590250): RAC-beta serine/threonine-protein kinase [K04456; EC 2.7.11.1]
* MECOM (110591643): histone-lysine N-methyltransferase MECOM isoform X2 [K04462; EC 2.1.1.367]
* CHUK (110589216): inhibitor of nuclear factor kappa-B kinase subunit alpha [K04467; EC 2.7.11.10]
* CTBP1 (110569788): C-terminal binding protein [K04496; EC 1.1.1.428]
* CTBP2 (110592725): C-terminal binding protein [K04496; EC 1.1.1.428]
* SMAD4 (110577109): mothers against decapentaplegic homolog 4 [K04501]
* CCND1 (110576391): G1/S-specific cyclin-D1 [K04503]
* BCL2L1 (110579449): bcl-2-like protein 1 isoform X1 [K04570]
* TGFBR1 (110581718): TGF-beta receptor type-1 isoform X1 [K04674; EC 2.7.11.30]
* CBL (110586163): E3 ubiquitin-protein ligase CBL [K04707; EC 2.3.2.27]
* NFKBIA (110585142): NF-kappa-B inhibitor alpha isoform X2 [K04734]
* RELA (110575986): transcription factor p65 [K04735]
* HDAC1 (110575214): LOW QUALITY PROTEIN: histone deacetylase 1 [K06067; EC 3.5.1.98]
* 110578860: histone deacetylase 1-like [K06067; EC 3.5.1.98]
* HDAC2 (110583689): histone deacetylase 2 [K06067; EC 3.5.1.98]
* SHC1 (110573574): SHC-transforming protein 1 isoform X1 [K06279]
* RB1 (110579773): retinoblastoma-associated protein [K06618]
* ABL1 (110581439): tyrosine-protein kinase ABL1 isoform X2 [K06619; EC 2.7.10.2]
* E2F3 (110586656): transcription factor E2F3 isoform X1 [K06620]
* 110572649: cyclin-dependent kinase inhibitor 2A-like [K06621]
* CDKN1B (110580846): cyclin-dependent kinase inhibitor 1B [K06624]
* CDKN1A (110575681): cyclin-dependent kinase inhibitor 1 isoform X2 [K06625]
* MDM2 (110570608): E3 ubiquitin-protein ligase Mdm2 [K06643; EC 2.3.2.27]
* IKBKB (110573165): inhibitor of nuclear factor kappa-B kinase subunit beta [K07209; EC 2.7.11.10]
* IKBKG (110574194): NF-kappa-B essential modulator [K07210]
* 110575329: tyrosine-protein phosphatase non-receptor type 11-like [K07293; EC 3.1.3.48]
* PTPN11 (110588209): tyrosine-protein phosphatase non-receptor type 11 isoform X1 [K07293; EC 3.1.3.48]
* KRAS (110580861): GTPase KRas isoform X1 [K07827]
* NRAS (110580342): GTPase NRas [K07828]
* GAB2 (110593382): GRB2-associated-binding protein 2 [K08091]
* RUNX1 (110570078): runt-related transcription factor 1 isoform X3 [K08367]
* ARAF (110571460): serine/threonine-protein kinase A-Raf isoform X1 [K08845; EC 2.7.11.1]
* BCR (110578328): breakpoint cluster region protein isoform X2 [K08878; EC 2.7.11.1]
* E2F2 (110574749): transcription factor E2F2 [K09389]
* DDB2 (110575769): DNA damage-binding protein 2 isoform X1 [K10140]
* 110573273: signal transducer and activator of transcription 5B [K11224]
* TGFB1 (110590084): transforming growth factor beta-1 proprotein isoform X2 [K13375]
* TGFB2 (110588122): transforming growth factor beta-2 proprotein isoform X2 [K13376]
* TGFB3 (110571461): transforming growth factor beta-3 proprotein [K13377]
* BAK1 (110575593): bcl-2 homologous antagonist/killer [K14021]
* SHC2 (110594105): SHC-transforming protein 2 [K17447]
* SHC3 (110584374): SHC-transforming protein 3 [K17448]
* SHC4 (110584023): SHC-transforming protein 4 [K17449]
* E2F1 (110579642): LOW QUALITY PROTEIN: transcription factor E2F1 [K17454]
* SMAD3 (110583782): mothers against decapentaplegic homolog 3 isoform X1 [K23605]
